Archaella in Faecalibacterium prausnitzii A2165

Genome GCF_002734145.1 (Clostridia); 1 of 14 orthologous groups present.

- AbfR1, Transcriptional regulator of archaellar biosynthesis/biofilm formation AfbR (COG3355): CG447_RS02310 (WP_005933747.1, 112 aa), CG447_RS07225 (WP_005929943.1, 113 aa)
Not found in this genome: ArlA (COG1681), ArlJ (COG1955), ArlH (COG2874), ArlD (COG3351), ArlC (COG3352), ArlF (COG3353), ArlG (COG3354), ArnR (COG4742), ArlK (COG6082), ArlX (COG6090), CheF (COG2469), EarA (COG3373), TbsP (COG6084)
